Citric acid cycle in Prevotella loescheii DSM 19665
Subsystem of AGORA2 Prevotella loescheii DSM 19665, a genome-scale metabolic model of Prevotella loescheii DSM 19665, version 2.01. It holds 14 reactions and 18 genes.
Reactions are grouped by the subsystem they have in other AGORA2 strains.

reaction | equation | compartment | EC | gene rule | PMID
pyruvate carboxylase | ATP + Bicarbonate + Pyruvate -> ADP + H+ + Oxaloacetate + phosphate | cytoplasm | 6.4.1.1 | g.29664.CDS.589 | -
Malate Dehydrogenase | L-malate + NAD+ <-> H+ + NADH + Oxaloacetate | cytoplasm | 1.1.1.299, 1.1.1.37 | 1122985.3.peg.400 | -
ITP oxaloacetate carboxy lyase adding ITP phosphoenolpyruvate forming, irreversible | ITP(3-) + Oxaloacetate -> CO2 + IDP(3-) + Phosphoenolpyruvate | cytoplasm | - | g.29664.CDS.180 | -
phosphoenolpyruvate carboxykinase | ATP + Oxaloacetate <-> ADP + CO2 + Phosphoenolpyruvate | cytoplasm | 4.1.1.49 | 1122985.3.peg.2031 | -
succinate dehyrdogenase | FADH2 + Ubiquinone-8 <-> FAD + Ubiquinol-8 | cytoplasm | 1.3.99.1 | g.29664.CDS.2514 and g.29664.CDS.2628 | -
fumarate reductase | Fumarate + Menaquinol 8 -> Menaquinone 8 + Succinate | cytoplasm | 1.3.99.1 | 1122985.3.peg.2179 and 1122985.3.peg.2180 and 1122985.3.peg.2181 | -
succinate dehydrogenase (irreversible) (menaquinone8) | Menaquinone 8 + Succinate -> Fumarate + Menaquinol 8 | cytoplasm | - | 1122985.3.peg.2179 and 1122985.3.peg.2180 and 1122985.3.peg.2181 | -
fumarate reductase | 2-Demethylmenaquinol 8 + Fumarate -> 2-Demethylmenaquinone 8 + Succinate | cytoplasm | 1.3.99.1 | 1122985.3.peg.2179 and 1122985.3.peg.2180 and 1122985.3.peg.2181 | -
succinate dehydrogenase | FAD + Succinate <-> FADH2 + Fumarate | cytoplasm | 1.3.5.2 | - | -
fumarate reductase | Fumarate + Ubiquinol-8 -> Ubiquinone-8 + Succinate | cytoplasm | 1.3.99.1 | - | -
succinate dehydrogenase (irreversible) | Ubiquinone-8 + Succinate -> Fumarate + Ubiquinol-8 | cytoplasm | 1.3.5.2 | 1122985.3.peg.2179 and 1122985.3.peg.2180 and 1122985.3.peg.2181 | -
Fumarase | Fumarate + H2O <-> L-malate | cytoplasm | 4.2.1.2 | 1122985.3.peg.1977 | -
succinyl-CoA synthetase (ADP-forming) | ATP + CoA + Succinate <-> ADP + phosphate + Succinyl-CoA | cytoplasm | 6.2.1.5 | 1122985.3.peg.1850 or 1122985.3.peg.1851 | -
2-oxoglutarate synthase (rev) | CO2 + Reduced ferredoxin + Succinyl-CoA <-> 2-Oxoglutarate + CoA + Oxidized ferredoxin + H+ | cytoplasm | 1.2.7.3 | 1122985.3.peg.1562 or 1122985.3.peg.1563 or 1122985.3.peg.513 or 1122985.3.peg.514 or 1122985.3.peg.515 or 1122985.3.peg.516 | -

Genes: 1122985.3.peg.2179, 1122985.3.peg.2180, 1122985.3.peg.2181, 1122985.3.peg.1977, 1122985.3.peg.400, g.29664.CDS.180, 1122985.3.peg.1562, 1122985.3.peg.1563, 1122985.3.peg.513, 1122985.3.peg.514, 1122985.3.peg.515, 1122985.3.peg.516, g.29664.CDS.589, 1122985.3.peg.2031, g.29664.CDS.2514, g.29664.CDS.2628, 1122985.3.peg.1850, 1122985.3.peg.1851